Organism: Malassezia sympodialis ATCC 42132. Proteins placed by automatic annotation (unreviewed entries).

Other members. Genes: MSYG_3857 (A0A1M8AAP6)

Pathway: L-alanine degradation via transaminase pathway (amino-acid degradation) in Malassezia sympodialis ATCC 42132.
